Biosynthesis of various siderophores - Streptomyces qaidamensis
KEGG pathway stsi00975
Organism: Streptomyces qaidamensis (Prokaryotes > Bacteria > Actinomycetota > Streptomyces)
The steps and any description are KEGG's general ones. This genome's genes are matched to them by orthology.
Class: Metabolism > Biosynthesis of other secondary metabolites

Deferoxamine biosynthesis, lysine => deferoxamine E/B (module M01053, complete in this genome)
1) L-Lysine => Cadaverine. L-Lysine <=> Cadaverine + CO2 (R00462, EC 4.1.1.18). Catalysed by lysine decarboxylase: A4E84_14665.
2) Cadaverine => N-Hydroxycadaverine. Cadaverine + FADH2 + Oxygen <=> N-Hydroxycadaverine + FAD + H2O (R13598, EC 1.14.13.-). Catalysed by putrescine/cadaverine/1,3-diaminopropane N-hydroxylase: A4E84_10405, A4E84_14670.
3) N-Hydroxycadaverine => N1-Hydroxy-N1-succinylcadaverine. N-Hydroxycadaverine + Succinyl-CoA <=> N1-Hydroxy-N1-succinylcadaverine + CoA (R13599, EC 2.3.1.-). Catalysed by hydroxycadaverine acyltransferase: A4E84_14675.
4) N1-Hydroxy-N1-succinylcadaverine => Desferrioxamine G1. 3 N1-Hydroxy-N1-succinylcadaverine + ATP <=> Desferrioxamine G1 + Diphosphate + AMP + H2O (R13601, EC 6.3.2.-). Catalysed by desferrioxamine E synthetase: A4E84_14680.
5) Desferrioxamine G1 => Desferrioxamine E. Desferrioxamine G1 + ATP <=> Desferrioxamine E + Diphosphate + AMP (R13602, EC 2.3.1.-). Catalysed by desferrioxamine E synthetase: A4E84_14680.
6) From the product of step 2: N-Hydroxycadaverine => N-Hydroxy-N-acetylcadaverine. N-Hydroxycadaverine + Acetyl-CoA <=> N-Hydroxy-N-acetylcadaverine + CoA (R13600). Catalysed by hydroxycadaverine acyltransferase: A4E84_14675.
7) N-Hydroxy-N-acetylcadaverine + N1-Hydroxy-N1-succinylcadaverine => Deferoxamine. Reaction R13603. No gene is listed for this step.

Further reactions
* O-Phospho-L-serine => N-[(2S)-2-Amino-2-carboxyethyl]-L-glutamate. O-Phospho-L-serine + L-Glutamate <=> N-[(2S)-2-Amino-2-carboxyethyl]-L-glutamate + Orthophosphate (R11705, EC 2.5.1.140). Catalysed by N-(2-amino-2-carboxyethyl)-L-glutamate synthase: A4E84_04215, A4E84_22055.
* L-Lysine => N6-Hydroxy-L-lysine. L-Lysine + Oxygen + NADPH + H+ <=> N6-Hydroxy-L-lysine + NADP+ + H2O (R00448, EC 1.14.13.59). Catalysed by lysine N6-hydroxylase: A4E84_35470.
* Links L-Aspartate 4-semialdehyde and L-2,4-Diaminobutanoate. L-Glutamate + L-Aspartate 4-semialdehyde <=> 2-Oxoglutarate + L-2,4-Diaminobutanoate (R06977, EC 2.6.1.76). Catalysed by diaminobutyrate-2-oxoglutarate transaminase: A4E84_09410, A4E84_29615, A4E84_36770.
* Links L-2,4-Diaminobutanoate and 1,3-Diaminopropane. L-2,4-Diaminobutanoate <=> 1,3-Diaminopropane + CO2 (R07650, EC 4.1.1.86). Catalysed by L-2,4-diaminobutyrate decarboxylase: A4E84_10410.

Modules complete in this genome
* Deferoxamine biosynthesis, lysine => deferoxamine E/B (M01053)
